EMBL GEMs Brevundimonas vesicularis FDAARGOS 289, a genome-scale metabolic model of Brevundimonas vesicularis FDAARGOS 289: subsystems with one or two reactions
The model file names no subsystems; reactions are grouped by the subsystem or pathway that their identifiers have in BiGG, VMH, KEGG or MetaCyc, so a group may be only a fragment of its pathway.

Benzoate degradation
1. 3-oxoadipyl-CoA thiolase (3OXCOAT), EC 2.3.1.174
   Coenzyme A + 3-Oxoadipyl-CoA => Acetyl-CoA + Succinyl-CoA  (cytosol)
   Genes: CEP68_RS26840 [WP_066625313_1]

Urea cycle and metabolism of amino groups
1. 4-Aminobutyraldehyde:NAD+ oxidoreductase (4ABUTD), EC 1.2.1.3
   4-Aminobutanal + H2O + Nicotinamide adenine dinucleotide phosphate => 4-Aminobutanoate + 2 H+ + Nicotinamide adenine dinucleotide phosphate - reduced  (cytosol)
   Genes: exaC [WP_066623302_1]

Fatty Acid Degradation
1. Acyl-CoA dehydrogenase (butanoyl-CoA) (ACOAD1), EC 1.3.99.2
   Crotonoyl-CoA + H+ + Nicotinamide adenine dinucleotide - reduced => Butanoyl-CoA + Nicotinamide adenine dinucleotide  (cytosol)
   Genes: CEP68_RS28685 [WP_066626964_1] or CEP68_RS18545 [WP_088582175_1]
2. Acyl-CoA dehydrogenase (hexanoyl-CoA) (ACOAD2), EC 1.3.1.44
   H+ + Trans-Hex-2-enoyl-CoA + Nicotinamide adenine dinucleotide - reduced => Hexanoyl-CoA (n-C6:0CoA) + Nicotinamide adenine dinucleotide  (cytosol)
   Genes: CEP68_RS18545 [WP_088582175_1]

Nucleotides and nucleic acids
1. Deoxycytidine kinase (ADADir), EC 2.7.1.145, 2.7.1.213, 2.7.1.74
   ATP + Deoxycytidine => ADP + DCMP + H+  (cytosol)
2. Phosphoribosylformylglycinamidine synthase (PRFGS_1), EC 6.3.5.3
   ATP + N2-Formyl-N1-(5-phospho-D-ribosyl)glycinamide + L-Glutamine + H2O => ADP + 2-(Formamido)-N1-(5-phospho-D-ribosyl)acetamidine + L-Glutamate + 2 H+ + Phosphate  (cytosol)
   Genes: purQ [WP_017504766_1] and purS [WP_066550016_1] and purL [WP_066623474_1]

Nucleotide Metabolism
1. Adenylate kinase (Inorganic triphosphate) (ADK2), EC 2.7.4.3
   AMP + Inorganic triphosphate <=> ADP + Diphosphate  (cytosol)
   Genes: CEP68_RS18125 [WP_055804620_1]
2. CTP synthase  NH3 (CTPS1), EC 6.3.4.2
   ATP + Ammonium + UTP => ADP + CTP + 2 H+ + Phosphate  (cytosol)
   Genes: CEP68_RS17090 [WP_066551592_1]

Nucleotides
1. Adenylate kinase (d form) (ADKd)
   DAMP + DATP <=> 2 DADP  (cytosol)
   Genes: CEP68_RS18125 [WP_055804620_1]

Coenzymes and prosthetic groups
1. 4 amino 5 hydroxymethyl 2 methylpyrimidine synthetase (AHMMPS_1)
   5-amino-1-(5-phospho-D-ribosyl)imidazole + H2O => 4-Amino-5-hydroxymethyl-2-methylpyrimidine + Glycolaldehyde + 0.5 O2 + Phosphate  (cytosol)
   Genes: WP_066626743.1

Purine metabolism (De novo)
1. Phosphoribosylaminoimidazole carboxylase  ATP dependent (AIRC1)
   5-amino-1-(5-phospho-D-ribosyl)imidazole + ATP + CO2 + H2O => 5-amino-1-(5-phospho-D-ribosyl)imidazole-4-carboxylate + ADP + 2 H+ + Phosphate  (cytosol)
   Genes: CEP68_RS30600 [WP_066623236_1] and purE [WP_066623238_1]

IMP Biosynthesis
1. Phosphoribosylaminoimidazole carboxylase (AIRCr), EC 4.1.1.21
   5-amino-1-(5-phospho-D-ribosyl)imidazole + CO2 <=> 5-amino-1-(5-phospho-D-ribosyl)imidazole-4-carboxylate + H+  (cytosol)
   Genes: CEP68_RS30600 [WP_066623236_1] and purE [WP_066623238_1]

TCA cycle
1. Pyruvate dehydrogenase (dihydrolipoamide dehydrogenase) reversible (PDHcr), EC 1.8.1.4
   Nicotinamide adenine dinucleotide + Dihydrolipoamide => H+ + Nicotinamide adenine dinucleotide - reduced + Lipoamide  (cytosol)
   Genes: lpdA [WP_066627425_1]
2. Oxoglutarate dehydrogenase (lipoamide) (AKGDa), EC 1.2.4.2
   2-Oxoglutarate + H+ + Lipoamide <=> CO2 + S Succinyldihydrolipoamide  (cytosol)
   Genes: CEP68_RS26625 [WP_066625210_1]

Stickland Reaction
1. D-alanine transaminase (ALATA_D), EC 2.6.1.21
   2-Oxoglutarate + D-Alanine <=> D-Glutamate + Pyruvate  (cytosol)
   Genes: CEP68_RS33010 [WP_066624739_1]

Glycerolipid metabolism
1. Alcohol dehydrogenase  glycerol  NADP (ALCD19y), EC 1.1.1.72
   D-Glyceraldehyde + H+ + Nicotinamide adenine dinucleotide phosphate - reduced => Glycerol + Nicotinamide adenine dinucleotide phosphate  (cytosol)
   Genes: CEP68_RS20985 [WP_088582339_1]
2. D-Glyceraldehyde dehydrogenase (GLYALDDr), EC 1.2.1.3
   D-Glyceraldehyde + H2O + Nicotinamide adenine dinucleotide => (R)-Glycerate + 2 H+ + Nicotinamide adenine dinucleotide - reduced  (cytosol)
   Genes: exaC [WP_066623302_1] or CEP68_RS21905 [WP_088582371_1]

Redox Metabolism
1. Peroxidase (multiple substrates) (PRDX), EC 1.11.1.7
   Hydrogen peroxide + Methanol => Formaldehyde + 2 H2O  (cytosol)
   Genes: katG [WP_088582486_1]
2. Aldehyde dehydrogenase  formaldehyde  NAD (ALDD1), EC 1.2.1.46
   Formaldehyde + H2O + Nicotinamide adenine dinucleotide => Formate + 2 H+ + Nicotinamide adenine dinucleotide - reduced  (cytosol)
   Genes: CEP68_RS28635 [WP_055754012_1] or CEP68_RS21905 [WP_088582371_1]

Ubiquinone Biosynthesis
1. S-adenosylmethione:2-demthylmenaquinone methyltransferase (menaquinone 8) (AMMQT8)
   2-Demethylmenaquinone 8 + S-Adenosyl-L-methionine + H+ => S-Adenosyl-L-homocysteine + Menaquinol 8  (cytosol)
   Genes: CEP68_RS32090 [WP_066629834_1]

Cellulose Metabolism
1. Cellobiose phosphorylase (CEPA), EC 2.4.1.20
   Phosphate + Cellobiose <=> D-Glucose 1-phosphate + D-Glucose  (cytosol)

Other Amino Acid Metabolism
1. Choline dehydrogenase (CHOLD), EC 1.1.1.1
   Choline + Nicotinamide adenine dinucleotide => Betaine aldehyde + H+ + Nicotinamide adenine dinucleotide - reduced  (cytosol)
2. G glutamyltransferase (GTMLT), EC 2.3.2.2
   L-Alanine + Reduced glutathione => Cys-Gly + 5 L Glutamyl L alanine  (cytosol)
   Genes: CEP68_RS26510 [WP_066625168_1] and CEP68_RS30375 [WP_066628449_1]

Purine metabolism
1. Deoxyguanosine kinase (DGNSK), EC 2.7.1.113, 2.7.1.145, 2.7.1.74
   ATP + Deoxyguanosine => ADP + DGMP + H+  (cytosol)
2. Gnnuc (GNNUC), EC 3.2.2.8
   Guanosine + H2O => Guanine + D-Ribose  (cytosol)
   Genes: CEP68_RS27950 [WP_088582674_1]

Riboflavin metabolism
1. GTP cyclohydrolase II (GTPCII)
   GTP + 3 H2O => Formate + 2 H+ + Diphosphate + 2 5 Diamino 6 hydroxy 4 5 phosphoribosylamino pyrimidine  (cytosol)
   Genes: WP_066627799.1
2. Diaminohydroxyphosphoribosylaminopyrimidine deaminase (DHPPDA)
   H+ + H2O + 2 5 Diamino 6 hydroxy 4 5 phosphoribosylamino pyrimidine => 5-Amino-6-(5'-phosphoribosylamino)uracil + Ammonium  (cytosol)
   Genes: CEP68_RS16985 [WP_066627730_1]

Fructose and mannose metabolism
1. D Fructose 1 phosphate D glyceraldehyde 3 phosphate lyase (FBA2), EC 4.1.2.13
   D-Fructose 1-phosphate <=> Dihydroxyacetone phosphate + D-Glyceraldehyde  (cytosol)
   Genes: fba [WP_055803694_1]
2. Mannose 1 phosphate guanylyltransferase (MAN1PT), EC 2.7.7.13
   GTP + H+ + D-Mannose 1-phosphate => GDP-D-mannose + Diphosphate  (cytosol)
   Genes: murU [WP_066627885_1]

Phosphate and sulfur
1. FMN dependent monooxygenase  hexanesulfonate (FDMO3_1)
   O2 + Flavin mononucleotide reduced + Hexanesulfonate => FMN + H+ + H2O + Sulfite + Hexanal  (cytosol)

Energy Metabolism
1. Quinon:iron(III) oxidoreductase (FERIRDe)
   2 Fe3+ [extracellular space] + Ubiquinol [cytosol] => 2 Fe2+ [extracellular space] + 2 H+ [extracellular space] + Ubiquinone [cytosol]
2. Succinate dehydrogenase cytochrome b (SUCD3)
   Flavin adenine dinucleotide reduced + Ubiquinone => Flavin adenine dinucleotide oxidized + Ubiquinol  (cytosol)
   Genes: WP_088582383.1

Membrane bioenergetics
1. FMN reductase  NADPH dependent (FMNRy)
   FMN + H+ + Nicotinamide adenine dinucleotide phosphate - reduced => Nicotinamide adenine dinucleotide phosphate + Flavin mononucleotide reduced  (cytosol)

Membrane Metabolism
1. GGLUCT2
   5 L Glutamyl L alanine => L-Alanine + 5-Oxoproline  (cytosol)

Galactose metabolism
1. Beta-glucuronidase (tryptophanyl) (GLCAASE3)
   H2O + Tryptophanyl-beta-D-glucuronide => D-Glucuronate + H+ + L-Tryptophan  (cytosol)
   Genes: WP_066624355.1
2. Glucuronosyltransferase (tryptophanyl) (GLCURT)
   L-Tryptophan + UDP-D-glucuronate <=> UDP + Tryptophanyl-beta-D-glucuronide  (cytosol)

Glyoxylate and dicarboxylate metabolism
1. Glyoxylate oxidase (GLXO1)
   Glyoxylate + H2O + Nicotinamide adenine dinucleotide => 2 H+ + Nicotinamide adenine dinucleotide - reduced + Oxalate  (cytosol)
   Genes: exaC [WP_066623302_1] or CEP68_RS21905 [WP_088582371_1]
2. Glyoxylate dehydrogenase (GLXO3r), EC 1.2.3.5
   Glyoxylate + H2O + O2 => H+ + Hydrogen peroxide + Oxalate  (cytosol)
   Genes: fni [WP_066626721_1]

Glyoxylate Metabolism
1. Glycerate kinase (GLYCK), EC 2.7.1.31
   ATP + (R)-Glycerate => 3-Phospho-D-glycerate + ADP + H+  (cytosol)
   Genes: CEP68_RS25140 [WP_084375374_1]

Nitrogen metabolism
1. GLYCL 2 (GLYCL_2), EC 2.1.2.10
   CO2 + 5,10-Methylenetetrahydrofolate + Nicotinamide adenine dinucleotide - reduced + Ammonium => Glycine + Nicotinamide adenine dinucleotide + 5,6,7,8-Tetrahydrofolate  (cytosol)
   Genes: gcvT [WP_066628518_1]
2. Carboxylic acid dissociation (H2CO3D)
   CO2 + H2O <=> Carbonic acid  (cytosol)
   Genes: CEP68_RS29335 [WP_088582708_1]

Calvin cycle/Pentose phosphate pathway
1. Glyoxalase I; Ni-dependent (GLYOX_1), EC 4.4.1.5
   (R)-S-Lactoylglutathione <=> Reduced glutathione + Methylglyoxal  (cytosol)
   Genes: CEP68_RS32415 [WP_088582802_1]

Glutathione metabolism
1. Glutathione peridoxase (GTHPi), EC 1.11.1.9
   2 Reduced glutathione + Hydrogen peroxide => Oxidized glutathione + 2 H2O  (cytosol)
   Genes: CEP68_RS33125 [WP_066624773_1]
2. 5-Oxoproline amidohydrolase (ATP-hydrolysing) (ir) (OPAH), EC 3.5.2.9
   ATP + 2 H2O + 5-Oxoproline => ADP + L-Glutamate + H+ + Phosphate  (cytosol)

Butanoate metabolism
1. HCO3 equilibration reaction (HCO3E), EC 4.2.1.1
   CO2 + H2O <=> H+ + Bicarbonate  (cytosol)
   Genes: CEP68_RS29335 [WP_088582708_1] (can also be spontaneous)

Terpenoid backbone biosynthesis
1. Hydroxymethylglutaryl-CoA lyase (HMGL), EC 4.1.3.4
   Hydroxymethylglutaryl CoA => Acetoacetate + Acetyl-CoA  (cytosol)
   Genes: CEP68_RS26815 [WP_088582635_1]

Citrate cycle (TCA cycle)
1. Isocitrate dehydrogenase (NAD) (ICDHx), EC 1.1.1.41
   Isocitrate + Nicotinamide adenine dinucleotide <=> 2-Oxoglutarate + CO2 + Nicotinamide adenine dinucleotide - reduced  (cytosol)

Pyrimidine metabolism
1. ITP:cytidine 5'-phosphotransferase (ITCY), EC 2.7.1.48
   Cytidine + ITP => CMP + H+ + IDP  (cytosol)
   Genes: udk [WP_039247924_1]
2. Uridine kinase (ITP:Uridine) (URIK3), EC 2.7.1.48
   ITP + Uridine => H+ + IDP + UMP  (cytosol)
   Genes: udk [WP_039247924_1]

Channel-type facilitator
1. Potassium transport out via proton antiport (Kt3r)
   Potassium [cytosol] + H+ [extracellular space] => H+ [cytosol] + Potassium [extracellular space]
   Genes: CEP68_RS31035 [WP_045810222_1] or CEP68_RS31055 [WP_066623058_1] or CEP68_RS31045 [WP_066623064_1]

Starch and sucrose metabolism
1. Alpha glucosidase (MALT), EC 3.2.1.20
   H2O + Maltose => 2 D-Glucose  (cytosol)
   Genes: WP_066624544.1

Polyprenyl Metabolism
1. 2C-methyl-D-erythritol 2,4 cyclodiphosphate dehydratase (MECDPDH)
   2-C-methyl-D-erythritol 2,4-cyclodiphosphate + H+ => 1-hydroxy-2-methyl-2-(E)-butenyl 4-diphosphate + H2O  (cytosol)
   Genes: ispG [WP_066553905_1]

Inositol phosphate metabolism
1. Myo Inositol 1 phosphate synthase (MI1PS), EC 5.5.1.4
   D-Glucose 6-phosphate => 1D-myo-Inositol 1-phosphate  (cytosol)

1 2 Propanediol Catabolism
1. Methylmalonate-semialdehyde dehydrogenase (propanol) (MMSAD2), EC 1.2.1.87
   Coenzyme A + Nicotinamide adenine dinucleotide + Propanal <=> H+ + Nicotinamide adenine dinucleotide - reduced + Propanoyl-CoA  (cytosol)
   Genes: CEP68_RS18550 [WP_066625939_1]

Inositol Metabolism
1. Methylmalonate-semialdehyde dehydrogenase (malonic semialdehyde) (MMSAD3), EC 1.2.1.27
   Coenzyme A + Malonate semialdehyde + Nicotinamide adenine dinucleotide => Acetyl-CoA + CO2 + Nicotinamide adenine dinucleotide - reduced  (cytosol)
   Genes: CEP68_RS18550 [WP_066625939_1]

NAD Metabolism
1. Nicotinate-mononucleotide adenylyltransferase (NADS2), EC 6.3.5.1
   ATP + Deamino-NAD+ + L-Glutamine + H2O => AMP + L-Glutamate + H+ + Nicotinamide adenine dinucleotide + Diphosphate  (cytosol)
   Genes: nadE [WP_051141593_1] or WP_088582516.1

Other
1. Ammomnium proton dissociation (NH3c)
   H+ + Ammonia <=> Ammonium  (cytosol)
   Genes: none (spontaneous)

Biomass and maintenance functions
1. Nucleoside-triphosphatase (ATP) (NTP1), EC 3.6.4.9
   ATP + H2O => ADP + H+ + Phosphate  (cytosol)
   Genes: dnaK [WP_039246674_1] or ftsH [WP_055753954_1] or rsgA [WP_066628876_1]
2. ATP maintenance requirement (ATPM), EC 3.6.1.15, 3.6.1.3, 3.6.1.5
   ATP + H2O => ADP + H+ + Phosphate  (cytosol)
   Genes: none (spontaneous)

Nitrite metabolism
1. NTRARz
   Nitrate + Reduced thioredoxin => H2O + Nitrite + Oxidized thioredoxin  (cytosol)
   Genes: ahpC [WP_017504020_1]

Aromatic Acid Breakdown
1. Phenylacetic acid transport via outer membrane porin (PACt1)
   Phenylacetic acid [extracellular space] <=> Phenylacetic acid [periplasm]
   Genes: CEP68_RS30000 [WP_066628635_1]

Fatty Acid Metabolism
1. PLIPA1E160, EC 3.1.1.32
   H2O + Phosphatidylethanolamine (dihexadecanoyl, n-C16:0) => 2-Acyl-sn-glycero-3-phosphoethanolamine (n-C16:0) + H+ + Hexadecanoate (n-C16:0)  (cytosol)

Propanoate metabolism
1. Propionyl-CoA carboxylase (PPCOAC), EC 6.4.1.3
   ATP + Bicarbonate + Propanoyl-CoA => ADP + H+ + (S)-Methylmalonyl-CoA + Phosphate  (cytosol)
   Genes: CEP68_RS30010 [WP_066628598_1]

Respiration
1. Polyphosphate kinase (PPK2r)
   ATP + Diphosphate => ADP + Inorganic triphosphate  (cytosol)
   Genes: ppk2 [WP_066628694_1] or CEP68_RS31380 [WP_088582760_1]
2. Polyphosphate kinase (PPKr)
   ATP + Phosphate => ADP + Diphosphate  (cytosol)
   Genes: ppk2 [WP_066628694_1]

Vitamin B6 metabolism
1. Pyridoxine oxidase (PYDXNO), EC 1.4.3.5
   O2 + Pyridoxine => Hydrogen peroxide + Pyridoxal  (cytosol)
   Genes: pdxH [WP_066623174_1]

Pyridoxine Metabolism
1. Pyridoxal oxidase (PYDXO), EC 1.4.3.5
   2 Hydrogen peroxide + Pyridoxamine => 2 H2O + Ammonium + 0.5 O2 + Pyridoxal  (cytosol)
   Genes: pdxH [WP_066623174_1]

Alternate Carbon source
1. Raffinose hydrolase (RAFHpp), EC 3.2.1.26
   H2O + Raffinose => D-Fructose + Melibiose  (periplasm)

Pentose and glucuronate interconversions
1. Ribitol transport in via proton symporter (Rbtt2)
   H+ [extracellular space] + Ribitol [extracellular space] => H+ [cytosol] + Ribitol [cytosol]
2. Ribitol dehydrogenase (RBTDG), EC 1.1.1.56
   Nicotinamide adenine dinucleotide + Ribitol <=> H+ + Nicotinamide adenine dinucleotide - reduced + D-Ribulose  (cytosol)

Oxidoreduction of electron transfer metabolites
1. Succinyl-coA reductase (NADPH) (SSCOARy), EC 1.2.1.76
   H+ + Nicotinamide adenine dinucleotide phosphate - reduced + Succinyl-CoA <=> Coenzyme A + Nicotinamide adenine dinucleotide phosphate + Succinic semialdehyde  (cytosol)
   Genes: CEP68_RS26960 [WP_066625363_1]

SUC transport
1. Sucrose transport in via ABC transport (SUCRabc)
   ATP [cytosol] + H2O [cytosol] + Sucrose [extracellular space] => ADP [cytosol] + H+ [cytosol] + Phosphate [cytosol] + Sucrose [cytosol]

Cofactor and Prosthetic Group Metabolism
1. Hydrogen peroxide reductase (thioredoxin) (THIORDXi), EC 1.11.1.16
   Hydrogen peroxide + Reduced thioredoxin => 2 H2O + Oxidized thioredoxin  (cytosol)
   Genes: (trxA [WP_017506226_1] and CEP68_RS17540 [WP_066626527_1]) or (trxA [WP_066625116_1] and CEP68_RS17540 [WP_066626527_1])

Xylan Metabolism
1. Xylanase (endo-acting) (extracellular) (XYL2e)
   H2O + Xylan (12 backbone units, 3 glcur side chain) => Xylan (4 backbone units, 1 glcur side chain) + Xylan (8 backbone units, 2 glcur side chain)  (extracellular space)
   Genes: CEP68_RS28845 [WP_066629446_1]
2. Xylanase (endo-acting) (extracellular) (XYLe)
   H2O + Xylan (8 backbone units, 2 glcur side chain) => 2 Xylan (4 backbone units, 1 glcur side chain)  (extracellular space)
   Genes: CEP68_RS28845 [WP_066629446_1]